A KEGG organism pathway
Organism: Legionella clemsonensis (Prokaryotes > Bacteria > other Gammaproteobacteria > Legionella)
Genes are placed on KEGG's reference pathway by orthology. The organism may not use every step.

Reaction sequence 1
1. UDP-glucose => UDP-glucuronate. UDP-glucose + H2O + 2 NAD+ <=> UDP-glucuronate + 2 NADH + 2 H+ (R00286, EC 1.1.1.22). Catalysed by UDPglucose 6-dehydrogenase: ywqF_1 (clem_01030), ywqF_2 (clem_04480).
2. UDP-glucuronate <=> UDP-D-galacturonate (R01385, EC 5.1.3.6). Catalysed by UDP-glucuronate 4-epimerase: rffG (clem_04965).

The pathway described above: Ascorbate and aldarate metabolism - Legionella clemsonensis
KEGG pathway lcd00053
Class: Metabolism > Carbohydrate metabolism

Modules complete in this genome
- UDP-GlcA/GalA biosynthesis, UDP-Glc => UDP-GlcA => UDP-GalA (M00999)
